SapurV1A.0061s0540 targets
Salix purpurea, PlantRegMap

Method: promoter scan with the factor's binding motif, no further support

Genes with the motif in their promoter (503):
SapurV1A.0001s0770, SapurV1A.0001s0840, SapurV1A.0001s1160, SapurV1A.0001s1240, SapurV1A.0001s1400, SapurV1A.0001s2620, SapurV1A.0002s0520, SapurV1A.0004s0510, SapurV1A.0004s0800, SapurV1A.0005s1380, SapurV1A.0006s0010, SapurV1A.0006s0350, SapurV1A.0006s0530, SapurV1A.0006s0890, SapurV1A.0007s0180, SapurV1A.0007s1030, SapurV1A.0007s1140, SapurV1A.0007s1200, SapurV1A.0008s0640, SapurV1A.0008s0750, SapurV1A.0008s0960, SapurV1A.0009s0620, SapurV1A.0009s1310, SapurV1A.0010s1210, SapurV1A.0010s1240,
SapurV1A.0011s0780, SapurV1A.0012s0850, SapurV1A.0013s0220, SapurV1A.0013s0320, SapurV1A.0014s0600, SapurV1A.0015s0250, SapurV1A.0016s0120, SapurV1A.0016s0130, SapurV1A.0017s0150, SapurV1A.0017s0530, SapurV1A.0018s0540, SapurV1A.0019s0260, SapurV1A.0019s0320, SapurV1A.0020s0080, SapurV1A.0020s0500, SapurV1A.0021s0800, SapurV1A.0021s1000, SapurV1A.0022s0380, SapurV1A.0023s0500, SapurV1A.0024s0170, SapurV1A.0024s0220, SapurV1A.0024s0360, SapurV1A.0024s0560, SapurV1A.0025s0040, SapurV1A.0025s0830,
SapurV1A.0025s0930, SapurV1A.0028s0480, SapurV1A.0028s0570, SapurV1A.0029s0330, SapurV1A.0029s0470, SapurV1A.0029s0720, SapurV1A.0030s0060, SapurV1A.0030s0120, SapurV1A.0030s0450, SapurV1A.0032s0180, SapurV1A.0034s0110, SapurV1A.0035s0280, SapurV1A.0035s0690, SapurV1A.0036s0390, SapurV1A.0037s0390, SapurV1A.0039s0330, SapurV1A.0041s0420, SapurV1A.0042s0360, SapurV1A.0044s0270, SapurV1A.0050s0110, SapurV1A.0051s0210, SapurV1A.0052s0480, SapurV1A.0052s0850, SapurV1A.0053s0650, SapurV1A.0053s0660,
SapurV1A.0054s0430, SapurV1A.0057s0340, SapurV1A.0058s0030, SapurV1A.0058s0270, SapurV1A.0058s0470, SapurV1A.0060s0020, SapurV1A.0060s0130, SapurV1A.0060s0380, SapurV1A.0063s0310, SapurV1A.0065s0120, SapurV1A.0066s0130, SapurV1A.0066s0420, SapurV1A.0067s0350, SapurV1A.0067s0570, SapurV1A.0069s0090, SapurV1A.0072s0680, SapurV1A.0076s0310, SapurV1A.0078s0040, SapurV1A.0080s0310, SapurV1A.0084s0250, SapurV1A.0087s0310, SapurV1A.0089s0510, SapurV1A.0092s0360, SapurV1A.0092s0600, SapurV1A.0095s0030,
SapurV1A.0098s0030, SapurV1A.0098s0040, SapurV1A.0098s0410, SapurV1A.0099s0320, SapurV1A.0099s0390, SapurV1A.0102s0160, SapurV1A.0102s0260, SapurV1A.0104s0150, SapurV1A.0105s0250, SapurV1A.0108s0320, SapurV1A.0109s0140, SapurV1A.0111s0190, SapurV1A.0114s0110, SapurV1A.0116s0060, SapurV1A.0117s0440, SapurV1A.0117s0510, SapurV1A.0118s0440, SapurV1A.0121s0090, SapurV1A.0123s0410, SapurV1A.0123s0490, SapurV1A.0126s0050, SapurV1A.0126s0140, SapurV1A.0128s0390, SapurV1A.0130s0290, SapurV1A.0131s0260,
SapurV1A.0131s0380, SapurV1A.0132s0130, SapurV1A.0133s0110, SapurV1A.0142s0020, SapurV1A.0142s0180, SapurV1A.0144s0270, SapurV1A.0152s0300, SapurV1A.0153s0550, SapurV1A.0154s0110, SapurV1A.0155s0200, SapurV1A.0157s0160, SapurV1A.0163s0340, SapurV1A.0169s0220, SapurV1A.0169s0230, SapurV1A.0172s0280, SapurV1A.0173s0160, SapurV1A.0184s0070, SapurV1A.0188s0480, SapurV1A.0189s0070, SapurV1A.0189s0210, SapurV1A.0192s0290, SapurV1A.0199s0220, SapurV1A.0199s0320, SapurV1A.0202s0190, SapurV1A.0207s0020,
SapurV1A.0209s0220, SapurV1A.0211s0180, SapurV1A.0214s0070, SapurV1A.0215s0030, SapurV1A.0215s0160, SapurV1A.0215s0400, SapurV1A.0219s0290, SapurV1A.0220s0150, SapurV1A.0220s0340, SapurV1A.0225s0380, SapurV1A.0227s0080, SapurV1A.0230s0140, SapurV1A.0230s0270, SapurV1A.0233s0140, SapurV1A.0235s0140, SapurV1A.0237s0300, SapurV1A.0237s0350, SapurV1A.0238s0030, SapurV1A.0239s0040, SapurV1A.0242s0220, SapurV1A.0243s0350, SapurV1A.0246s0080, SapurV1A.0253s0180, SapurV1A.0254s0170, SapurV1A.0258s0300,
SapurV1A.0264s0150, SapurV1A.0266s0450, SapurV1A.0267s0240, SapurV1A.0267s0310, SapurV1A.0268s0180, SapurV1A.0268s0200, SapurV1A.0270s0200, SapurV1A.0271s0220, SapurV1A.0281s0290, SapurV1A.0281s0320, SapurV1A.0287s0260, SapurV1A.0291s0150, SapurV1A.0292s0060, SapurV1A.0293s0050, SapurV1A.0293s0200, SapurV1A.0294s0170, SapurV1A.0294s0260, SapurV1A.0295s0080, SapurV1A.0296s0180, SapurV1A.0298s0300, SapurV1A.0299s0220, SapurV1A.0307s0070, SapurV1A.0307s0190, SapurV1A.0322s0120, SapurV1A.0325s0240,
SapurV1A.0326s0160, SapurV1A.0329s0070, SapurV1A.0332s0310, SapurV1A.0344s0030, SapurV1A.0345s0070, SapurV1A.0347s0200, SapurV1A.0350s0020, SapurV1A.0351s0210, SapurV1A.0353s0070, SapurV1A.0354s0190, SapurV1A.0355s0090, SapurV1A.0356s0210, SapurV1A.0357s0010, SapurV1A.0360s0100, SapurV1A.0368s0100, SapurV1A.0368s0110, SapurV1A.0372s0140, SapurV1A.0372s0260, SapurV1A.0375s0110, SapurV1A.0376s0100, SapurV1A.0376s0130, SapurV1A.0376s0170, SapurV1A.0377s0040, SapurV1A.0385s0090, SapurV1A.0386s0240,
SapurV1A.0388s0140, SapurV1A.0388s0190, SapurV1A.0394s0220, SapurV1A.0396s0150, SapurV1A.0398s0040, SapurV1A.0400s0230, SapurV1A.0405s0150, SapurV1A.0408s0210, SapurV1A.0412s0170, SapurV1A.0428s0160, SapurV1A.0430s0270, SapurV1A.0431s0130, SapurV1A.0431s0140, SapurV1A.0433s0040, SapurV1A.0433s0120, SapurV1A.0436s0070, SapurV1A.0444s0080, SapurV1A.0448s0010, SapurV1A.0450s0070, SapurV1A.0456s0160, SapurV1A.0457s0080, SapurV1A.0459s0050, SapurV1A.0460s0030, SapurV1A.0463s0200, SapurV1A.0470s0030,
SapurV1A.0475s0170, SapurV1A.0476s0080, SapurV1A.0477s0120, SapurV1A.0487s0280, SapurV1A.0490s0070, SapurV1A.0490s0280, SapurV1A.0492s0130, SapurV1A.0494s0140, SapurV1A.0499s0010, SapurV1A.0500s0120, SapurV1A.0500s0160, SapurV1A.0505s0020, SapurV1A.0506s0030, SapurV1A.0514s0290, SapurV1A.0515s0080, SapurV1A.0518s0290, SapurV1A.0521s0090, SapurV1A.0524s0190, SapurV1A.0525s0080, SapurV1A.0531s0170, SapurV1A.0532s0090, SapurV1A.0540s0130, SapurV1A.0544s0200, SapurV1A.0555s0040, SapurV1A.0559s0310,
SapurV1A.0561s0190, SapurV1A.0571s0090, SapurV1A.0579s0180, SapurV1A.0582s0020, SapurV1A.0583s0020, SapurV1A.0583s0090, SapurV1A.0585s0060, SapurV1A.0585s0100, SapurV1A.0586s0130, SapurV1A.0598s0100, SapurV1A.0601s0230, SapurV1A.0612s0070, SapurV1A.0613s0060, SapurV1A.0613s0180, SapurV1A.0617s0050, SapurV1A.0618s0070, SapurV1A.0624s0090, SapurV1A.0626s0030, SapurV1A.0629s0110, SapurV1A.0631s0100, SapurV1A.0640s0220, SapurV1A.0641s0100, SapurV1A.0646s0040, SapurV1A.0647s0160, SapurV1A.0651s0120,
SapurV1A.0657s0180, SapurV1A.0659s0070, SapurV1A.0660s0160, SapurV1A.0667s0150, SapurV1A.0670s0160, SapurV1A.0674s0060, SapurV1A.0674s0070, SapurV1A.0675s0040, SapurV1A.0680s0080, SapurV1A.0681s0010, SapurV1A.0684s0060, SapurV1A.0691s0100, SapurV1A.0691s0210, SapurV1A.0693s0040, SapurV1A.0694s0030, SapurV1A.0697s0080, SapurV1A.0698s0080, SapurV1A.0702s0020, SapurV1A.0706s0100, SapurV1A.0727s0010, SapurV1A.0727s0150, SapurV1A.0729s0240, SapurV1A.0746s0090, SapurV1A.0749s0020, SapurV1A.0752s0100,
SapurV1A.0754s0110, SapurV1A.0761s0060, SapurV1A.0762s0050, SapurV1A.0765s0070, SapurV1A.0769s0170, SapurV1A.0769s0190, SapurV1A.0772s0110, SapurV1A.0773s0090, SapurV1A.0773s0100, SapurV1A.0781s0140, SapurV1A.0788s0080, SapurV1A.0788s0130, SapurV1A.0798s0080, SapurV1A.0808s0200, SapurV1A.0815s0060, SapurV1A.0815s0070, SapurV1A.0822s0040, SapurV1A.0822s0130, SapurV1A.0827s0010, SapurV1A.0843s0070, SapurV1A.0845s0170, SapurV1A.0846s0150, SapurV1A.0853s0040, SapurV1A.0855s0020, SapurV1A.0855s0080,
SapurV1A.0858s0070, SapurV1A.0860s0030, SapurV1A.0860s0190, SapurV1A.0862s0180, SapurV1A.0862s0220, SapurV1A.0873s0010, SapurV1A.0885s0030, SapurV1A.0886s0050, SapurV1A.0886s0100, SapurV1A.0894s0100, SapurV1A.0896s0050, SapurV1A.0915s0090, SapurV1A.0923s0010, SapurV1A.0933s0190, SapurV1A.0939s0040, SapurV1A.0941s0050, SapurV1A.0942s0050, SapurV1A.0949s0150, SapurV1A.0954s0040, SapurV1A.0954s0110, SapurV1A.0959s0020, SapurV1A.0971s0150, SapurV1A.0979s0030, SapurV1A.0994s0030, SapurV1A.1001s0030,
SapurV1A.1013s0090, SapurV1A.1018s0040, SapurV1A.1031s0080, SapurV1A.1032s0020, SapurV1A.1034s0160, SapurV1A.1043s0010, SapurV1A.1054s0020, SapurV1A.1059s0010, SapurV1A.1065s0090, SapurV1A.1069s0020, SapurV1A.1071s0030, SapurV1A.1071s0090, SapurV1A.1078s0170, SapurV1A.1080s0050, SapurV1A.1087s0010, SapurV1A.1087s0030, SapurV1A.1091s0020, SapurV1A.1095s0060, SapurV1A.1108s0030, SapurV1A.1110s0010, SapurV1A.1112s0010, SapurV1A.1121s0020, SapurV1A.1125s0050, SapurV1A.1127s0010, SapurV1A.1130s0060,
SapurV1A.1131s0090, SapurV1A.1140s0020, SapurV1A.1144s0130, SapurV1A.1150s0060, SapurV1A.1170s0010, SapurV1A.1187s0020, SapurV1A.1193s0010, SapurV1A.1208s0070, SapurV1A.1239s0090, SapurV1A.1254s0030, SapurV1A.1276s0070, SapurV1A.1280s0040, SapurV1A.1296s0080, SapurV1A.1297s0040, SapurV1A.1309s0010, SapurV1A.1353s0050, SapurV1A.1353s0060, SapurV1A.1368s0010, SapurV1A.1375s0050, SapurV1A.1420s0030, SapurV1A.1423s0010, SapurV1A.1427s0010, SapurV1A.1427s0020, SapurV1A.1427s0040, SapurV1A.1427s0050,
SapurV1A.1427s0070, SapurV1A.1433s0070, SapurV1A.1440s0080, SapurV1A.1446s0040, SapurV1A.1447s0030, SapurV1A.1447s0050, SapurV1A.1463s0050, SapurV1A.1475s0040, SapurV1A.1476s0010, SapurV1A.1490s0030, SapurV1A.1492s0020, SapurV1A.1510s0010, SapurV1A.1521s0020, SapurV1A.1529s0040, SapurV1A.1544s0070, SapurV1A.1559s0020, SapurV1A.1648s0080, SapurV1A.1655s0010, SapurV1A.1665s0020, SapurV1A.1785s0040, SapurV1A.1786s0030, SapurV1A.1813s0040, SapurV1A.1839s0030, SapurV1A.1847s0030, SapurV1A.1851s0010,
SapurV1A.1886s0010, SapurV1A.1919s0010, SapurV1A.1941s0020, SapurV1A.1944s0060, SapurV1A.2014s0020, SapurV1A.2044s0020, SapurV1A.2044s0040, SapurV1A.2168s0020, SapurV1A.2188s0010, SapurV1A.2188s0020, SapurV1A.2297s0010, SapurV1A.2314s0040, SapurV1A.2333s0010, SapurV1A.2343s0050, SapurV1A.2361s0020, SapurV1A.2371s0030, SapurV1A.2401s0010, SapurV1A.2465s0020, SapurV1A.2474s0010, SapurV1A.2612s0010, SapurV1A.2866s0010, SapurV1A.2900s0010, SapurV1A.2900s0020, SapurV1A.2934s0010, SapurV1A.2987s0010,
SapurV1A.3014s0020, SapurV1A.3064s0010, SapurV1A.3208s0020, SapurV1A.3302s0020, SapurV1A.3328s0010, SapurV1A.3375s0010, SapurV1A.3430s0010, SapurV1A.3443s0010, SapurV1A.3600s0010, SapurV1A.3601s0020, SapurV1A.3804s0010, SapurV1A.3848s0010, SapurV1A.3886s0010, SapurV1A.3911s0010, SapurV1A.4108s0010, SapurV1A.4141s0010, SapurV1A.4358s0010, SapurV1A.4434s0010, SapurV1A.4520s0010, SapurV1A.4754s0020, SapurV1A.5061s0010, SapurV1A.5369s0010, SapurV1A.5509s0010, SapurV1A.5545s0010, SapurV1A.6305s0010,
SapurV1A.6868s0010, SapurV1A.7965s0010, SapurV1A.9084s0010
